Organism: Protomyces lactucae-debilis. Proteins placed by automatic annotation (unreviewed entries).

Sub-pathway: sulfite from sulfate
Step 1 of 3: sulfate adenylyltransferase (EC 2.7.7.4); adenylyl-sulfate kinase (EC 2.7.1.25). Genes: MET3 (BCR37DRAFT_202764, A0A1Y2ESR6)
  sulfate + ATP + H(+) = adenosine 5'-phosphosulfate + diphosphate [RHEA:18133]
  adenosine 5'-phosphosulfate + ATP = 3'-phosphoadenylyl sulfate + ADP + H(+) [RHEA:24152]
Step 2 of 3: adenylyl-sulfate kinase (EC 2.7.1.25). Genes: BCR37DRAFT_375706 (A0A1Y2FUY2)
  adenosine 5'-phosphosulfate + ATP = 3'-phosphoadenylyl sulfate + ADP + H(+) [RHEA:24152]

Pathway: hydrogen sulfide biosynthesis (sulfur metabolism) in Protomyces lactucae-debilis.
